# DNA damage response > homologous recombination repair (HR) > single-strand annealing (SSA) pathway > protein factor (RAD51B)

Organism: Actinidia chinensis
Source: MapMan bin assignment (PLAZA 5.0)

Genes assigned to this bin (1):
- Actinidia00813

Identifier: 14.3.8.1
Parent bin: DNA damage response > homologous recombination repair (HR) > single-strand annealing (SSA) pathway
